Aromatic amino acid biosynthesis in Desulfolithobacter dissulfuricans GF1

Genome GCF_025998535.1 (Thermodesulfobacteriota); 18 of 23 orthologous groups present.

- AroG2, 3-deoxy-D-arabino-heptulosonate 7-phosphate (DAHP) synthase (COG3200; EC 2.5.1.54): GF1_RS15770 (WP_267927510.1, 448 aa)
- AroB, 3-dehydroquinate synthetase (COG0337; EC 4.2.3.4): GF1_RS09825 (WP_267929133.1, 206 aa), GF1_RS09830 (WP_267926367.1, 186 aa)
- AroD, 3-dehydroquinate dehydratase (COG0710; EC 4.2.1.10): GF1_RS13355 (WP_267927050.1, 233 aa)
- AroE, Shikimate 5-dehydrogenase (COG0169; EC 1.1.1.25): GF1_RS13350 (WP_267927049.1, 284 aa)
- AroK, Shikimate kinase (COG0703; EC 2.7.1.71): GF1_RS07630 (WP_267929036.1, 168 aa), GF1_RS12655 (WP_267926911.1, 207 aa), GF1_RS16055 (WP_267927564.1, 209 aa)
- AroA, 5-enolpyruvylshikimate-3-phosphate synthase (COG0128; EC 2.5.1.19): GF1_RS13345 (WP_267927048.1, 433 aa)
- AroC, Chorismate synthase (COG0082; EC 4.2.3.5): GF1_RS12650 (WP_267926910.1, 359 aa)
- PheA, Chorismate mutase (COG1605; EC 5.4.99.5): GF1_RS08470 (WP_267926102.1, 367 aa)
- PheA2, Prephenate dehydratase (COG0077; EC 4.2.1.51): GF1_RS05295 (WP_267928591.1, 419 aa), GF1_RS08470 (WP_267926102.1, 367 aa)
- TyrA, Prephenate dehydrogenase (COG0287; EC 1.3.1.12): GF1_RS05295 (WP_267928591.1, 419 aa)
- TrpE, Anthranilate/para-aminobenzoate synthases component I (COG0147): GF1_RS04760 (WP_267928482.1, 495 aa), GF1_RS10035 (WP_267929135.1, 505 aa)
- PabA, Anthranilate/para-aminobenzoate synthase component II (glutamine amidotransferase) (COG0512): GF1_RS04765 (WP_267928484.1, 207 aa)
- TrpD, Anthranilate phosphoribosyltransferase glycosyltransferase domain (COG0547; EC 2.4.2.18): GF1_RS04770 (WP_267928485.1, 345 aa)
- TrpF, Phosphoribosylanthranilate isomerase (COG0135; EC 5.3.1.24): GF1_RS04780 (WP_267928487.1, 221 aa)
- TrpC, Indole-3-glycerol phosphate synthase (COG0134; EC 4.1.1.48): GF1_RS04775 (WP_267928486.1, 256 aa)
- TrpA, Tryptophan synthase alpha chain (COG0159; EC 4.2.1.20): GF1_RS05605 (WP_267928652.1, 256 aa)
- TrpB, Tryptophan synthase beta chain (COG0133; EC 4.2.1.20): GF1_RS05600 (WP_267928650.1, 411 aa)
- TrpB2, Predicted alternative tryptophan synthase beta-subunit (paralog of TrpB) (COG1350; EC 4.2.1.20): GF1_RS07735 (WP_267929052.1, 453 aa)
Not found in this genome: AroGA (COG2876), AroG1 (COG0722), AroQ (COG0757), AroK2 (COG1685), AroH (COG4401)
